Mismatch repair - Staphylococcus carnosus subsp. carnosus
KEGG pathway sca03430
Organism: Staphylococcus carnosus subsp. carnosus (Prokaryotes > Bacteria > Bacilli > Staphylococcus)
The steps and any description are KEGG's general ones. This genome's genes are matched to them by orthology.
Class: Genetic Information Processing > Replication and repair

## Genes
mutS (SCA_0945): putative DNA mismatch repair protein MutS [K03555]
mutS2 (SCA_0762): MutS2-like protein [K07456]
mutL (SCA_0946): putative DNA mismatch repair protein MutL [K03572]
pcrA (SCA_1478): ATP-dependent DNA helicase [K03657; EC 5.6.2.4]
SCA_2307: Superfamily I DNA and RNA helicases [K03657; EC 5.6.2.4]
SCA_1147: putative exonuclease VII, large subunit [K03601; EC 3.1.11.6]
SCA_1146: putative exonuclease VII small subunit [K03602; EC 3.1.11.6]
SCA_1247: putative single-strand DNA-specific exonuclease [K07462; EC 3.1.-.-]
ssb (SCA_0027): putative single-strand DNA-binding protein [K03111]
ssb (SCA_1600): single strand DNA-binding protein [K03111]
ssb (SCA_0475): putative single strand DNA binding protein,phage associated [K03111]
dnaE (SCA_1308): DNA polymerase III alpha subunit [K02337; EC 2.7.7.7]
polC (SCA_0899): homolog of DNA polymerase III, alpha subunit [K03763; EC 2.7.7.7]
dnaN (SCA_2473): DNA polymerase III beta subunit [K02338; EC 2.7.7.7]
dnaX (SCA_0119): DNA polymerase III gamma and tau subunits [K02343; EC 2.7.7.7]
SCA_1208: putative DNA-binding protein [K02340; EC 2.7.7.7]
holB (SCA_0125): putative DNA polymerase III, delta' subunit [K02341; EC 2.7.7.7]
SCA_1466: conserved hypothetical protein [K02342; EC 2.7.7.7]
lig (SCA_1477): DNA ligase [K01972; EC 6.5.1.2]
